Nicotinate and nicotinamide metabolism - Malacoplasma iowae
KEGG pathway miw00760
Organism: Malacoplasma iowae (Prokaryotes > Bacteria > Mycoplasmatota > Malacoplasma)
Projected from a reference pathway through KEGG orthologs, so not all of it need apply to this organism.
Class: Metabolism > Metabolism of cofactors and vitamins

[Reactions]
  Nicotinate D-ribonucleotide <=> Deamino-NAD+. ATP + Nicotinate D-ribonucleotide <=> Diphosphate + Deamino-NAD+ (R03005, EC 2.7.7.18). Catalysed by nicotinate-nucleotide adenylyltransferase: EER00_00555.
  Deamino-NAD+ => NAD+. ATP + Deamino-NAD+ + Ammonia <=> AMP + Diphosphate + NAD+ (R00189, EC 6.3.1.5). Catalysed by NAD+ synthase: nadE (EER00_02910).
  Nicotinate D-ribonucleotide <=> Nicotinate. Nicotinate D-ribonucleotide + Diphosphate + ADP + Orthophosphate <=> Nicotinate + 5-Phospho-alpha-D-ribose 1-diphosphate + ATP + H2O + H+ (R01724, EC 6.3.4.21). Catalysed by nicotinate phosphoribosyltransferase: EER00_02415.
  Nicotinate D-ribonucleoside <=> Nicotinate. Nicotinate D-ribonucleoside + Orthophosphate <=> Nicotinate + alpha-D-Ribose 1-phosphate + H+ (R02295, EC 2.4.2.1). Catalysed by purine-nucleoside phosphorylase: deoD (EER00_04220).
  Nicotinamide => Nicotinate. Nicotinamide + H2O <=> Nicotinate + Ammonia (R01268, EC 3.5.1.19). Catalysed by nicotinamidase/pyrazinamidase: EER00_02105.
  Nicotinamide D-ribonucleotide <=> NAD+. ATP + Nicotinamide D-ribonucleotide <=> Diphosphate + NAD+ (R00137, EC 2.7.7.18). Catalysed by nicotinate-nucleotide adenylyltransferase: EER00_00555.
  NAD+ => NADP+. ATP + NAD+ <=> ADP + NADP+ (R00104, EC 2.7.1.23). Catalysed by NAD+ kinase: EER00_00690.
  NAD+ => Nicotinamide. NAD+ + Histone N6-acetyl-L-lysine + H2O <=> Nicotinamide + Histone-L-lysine + O-Acetyl-ADP-ribose + H+ (R10633, EC 2.3.1.286). Catalysed by NAD-dependent protein deacetylase/lipoamidase: EER00_02815.
  NAD+ => Nicotinamide. NAD+ + Protein N6-acetyl-L-lysine + H2O <=> Nicotinamide + Protein lysine + O-Acetyl-ADP-ribose + H+ (R10634, EC 2.3.1.286). Catalysed by NAD-dependent protein deacetylase/lipoamidase: EER00_02815.
  Nicotinamide D-ribonucleotide => Nicotinate D-ribonucleotide. Nicotinamide D-ribonucleotide + H2O <=> Nicotinate D-ribonucleotide + Ammonia (R02322, EC 3.5.1.42). Catalysed by nicotinamide-nucleotide amidase: EER00_00435.
  Nicotinamide-beta-riboside <=> Nicotinamide. Nicotinamide-beta-riboside + Orthophosphate <=> Nicotinamide + alpha-D-Ribose 1-phosphate (R02294, EC 2.4.2.1). Catalysed by purine-nucleoside phosphorylase: deoD.
